Streptomycin biosynthesis in Bradyrhizobium sp. S23321
Subsystem of Path2Models BMID000000141556, a genome-scale metabolic model of Bradyrhizobium sp. S23321. It holds 3 reactions and 6 genes.
The model assigns no subsystems; reactions are grouped by the KEGG pathway of their KEGG reaction, so a group may be only a fragment of its pathway. Arrows are two-way because the pipeline did not curate directions.

reaction | equation | compartment | EC | gene rule | PMID
ATP:D-glucose 6-phosphotransferase | H(+) + beta-D-glucose 6-phosphate(2-) + ADP ⇌ ATP + D-glucopyranose | intracellular | 2.7.1.1, 2.7.1.2 | S23_35620 | -
1D-myo-Inositol 3-phosphate phosphohydrolase | H2O + 1D-myo-inositol 3-phosphate(2-) ⇌ myo-inositol + phosphate | intracellular | 3.1.3.25 | S23_10930 or S23_61450 or S23_62980 | -
alpha-D-Glucose 1-phosphate 1,6-phosphomutase | beta-D-glucose 6-phosphate(2-) ⇌ alpha-D-glucose 1-phosphate(2-) | intracellular | 5.4.2.2, 5.4.2.5 | S23_56190 or S23_66610 | -

Genes: S23_35620, S23_10930, S23_61450, S23_62980, S23_56190, S23_66610